A KEGG organism pathway
Organism: Aphidius gifuensis (Eukaryotes > Animals > Insects > Hymenoptera)
The steps and any description are KEGG's general ones. This genome's genes are matched to them by orthology.

## Interactions and regulation (reference wiring, genes placed by orthology)
* 122848249 [CALM]/122854206 [CALM]/122857808 [CALM] binds ninaC/122855393 [MYO3].
* ninaC/122855393 [MYO3] binds Arp1 group (Arp1, 122848765 [ACTB_G1], 122855970 [ACTB_G1], 122855973 [ACTB_G1], 122855974 [ACTB_G1]).
* Arr2 binds ninaC/122855393 [MYO3].
* CaMKII inhibits Arr2 by phosphorylation.
* Arr2 inhibits 122860841 [NINAE].
* 122860841 [NINAE] activates Galphaq/Gbeta76C/Ggamma30A.
* Galphaq/Gbeta76C/Ggamma30A activates Plc21C/norpA.
* Plc21C/norpA activates Diacylglycerol and D-myo-Inositol 1,4,5-trisphosphate.
* Diacylglycerol activates Pkc53E.
* Pkc53E activates trp/Trpgamma by phosphorylation.
* D-myo-Inositol 1,4,5-trisphosphate activates Itpr.
* Arachidonate activates trp/Trpgamma.
* Calcium cation activates Pkc53E.
* Gprk1 inhibits 122860841 [NINAE] by phosphorylation.
* Calcium cation binds 122848249 [CALM]/122854206 [CALM]/122857808 [CALM].
* Arr2 changes state to Arr2.
* Calcium cation acts indirectly on trp/Trpgamma.
* 122860841 [NINAE] binds (3R)-11-cis-3-Hydroxyretinal/(3S)-11-cis-3-Hydroxyretinal.
* Gprk1 inhibits 122860841 [NINAE].
* 122860841 [NINAE] binds (3R)-all-trans-3-Hydroxyretinal/(3S)-all-trans-3-Hydroxyretinal.

## Genes
* 122860841: rhodopsin-like [K13802]
* Galphaq (122850284): guanine nucleotide-binding protein G(q) subunit alpha isoform X1 [K04634]
* Gbeta76C (122858874): guanine nucleotide-binding protein subunit beta-2 [K07972]
* Ggamma30A (122858202): guanine nucleotide-binding protein subunit gamma-e [K04547]
* Plc21C (122855219): 1-phosphatidylinositol 4,5-bisphosphate phosphodiesterase classes I and II isoform X1 [K05858; EC 3.1.4.11]
* norpA (122857195): 1-phosphatidylinositol 4,5-bisphosphate phosphodiesterase [K05858; EC 3.1.4.11]
* trp (122852269): transient receptor potential protein [K04967]
* Trpgamma (122856671): transient receptor potential-gamma protein isoform X1 [K04967]
* Pkc53E (122848075): protein kinase C, brain isozyme isoform X1 [K02677; EC 2.7.11.13]
* 122848249: calmodulin-like isoform X1 [K02183]
* 122854206: calmodulin-like protein 4 [K02183]
* 122857808: calmodulin [K02183]
* ninaC (122852777): neither inactivation nor afterpotential protein C isoform X1 [K08834; EC 2.7.11.1]
* 122855393: myosin-IIIb-like isoform X1 [K08834; EC 2.7.11.1]
* 122848765: actin, clone 403-like [K05692]
* Arp1 (122850281): actin-5C [K05692]
* 122855970: actin, clone 205-like [K05692]
* 122855973: actin, muscle [K05692]
* 122855974: actin, clone 205-like [K05692]
* Arr2 (122848219): arrestin homolog [K13805]
* Itpr (122851612): inositol 1,4,5-trisphosphate receptor isoform X1 [K04958]
* Gprk1 (122848918): G protein-coupled receptor kinase 1 [K00910; EC 2.7.11.15]
* CaMKII (122854471): calcium/calmodulin-dependent protein kinase type II alpha chain isoform X1 [K04515; EC 2.7.11.17]
* 122857182: diacylglycerol lipase-beta-like isoform X1 [K13806; EC 3.1.1.116]
* inaE (122858544): diacylglycerol lipase-alpha isoform X1 [K13806; EC 3.1.1.116]
* 122858545: diacylglycerol lipase-alpha-like [K13806; EC 3.1.1.116]

The pathway described above: Phototransduction - fly - Aphidius gifuensis
KEGG pathway agif04745
Class: Organismal Systems > Sensory system

Phototransduction is the process that converts the signal of light (photons) into a change of membrane potential in photoreceptor cells. Drosophila visual signaling is initiated with the activation of rhodopsin by light. Rhodopsin is composed of a protein, opsin, covalently linked to a chromophore, 3-hydroxy-11-cis-retinal. Upon absorption of a light photon the chromophore is isomerized from the 11-cis to the all-trans configuration which induces a structural change that activates the opsin. This photoconversion activates heterotrimeric Gq protein via GTP-GDP exchange, releasing the G(alpha)q subunit. G(alpha)q activates PLC, generating InsP3 and DAG from PIP2. DAG may further release polyunsaturated fatty acids (PUFAs) via action of DAG lipase. This reaction leads to the opening of cation-selective channels (trp and trpl genes) and causes the depolarization of the photoreceptor cells. The transduction proteins rhodopsin, G(alpha)q, PLC, PKC, TRP, and TRPL are coordinated by a polymer of INAD scaffold proteins.
